EMBL GEMs Novosphingobium resinovorum SA1: Transport
Organism: Novosphingobium resinovorum SA1
59 reactions and 39 genes.
The model file names no subsystems; reactions are grouped by the subsystem or pathway that their identifiers have in BiGG, VMH, KEGG or MetaCyc, so a group may be only a fragment of its pathway.

- H+ [extracellular space] + 2-Phosphoglycolate [extracellular space] <-> 2-Phosphoglycolate [cytosol] + H+ [cytosol]. 2 Phosphoglycolate transport inout via proton symport, no gene assigned.
- 5-Methylthio-D-ribose [extracellular space] + H+ [extracellular space] <-> 5-Methylthio-D-ribose [cytosol] + H+ [cytosol]. 5 Methylthio D ribose transport inout via proton symport, no gene assigned.
- L Arabinitol [extracellular space] <-> L Arabinitol [cytosol]. L arabinitol transport via passive diffusion, no gene assigned.
- Adenosine [extracellular space] + H+ [extracellular space] -> Adenosine [cytosol] + H+ [cytosol]. Adenosine transport in via proton symport, encoded by BES08_RS17320.
- L-Arabinose [extracellular space] + H+ [extracellular space] <-> L-Arabinose [cytosol] + H+ [cytosol]. L-arabinose transport via proton symport, encoded by BES08_RS19340.
- L-Aspartate [extracellular space] + H+ [extracellular space] <-> L-Aspartate [cytosol] + H+ [cytosol]. L aspartate reversible transport via proton symport, encoded by BES08_RS10150.
- Cadmium [cytosol] + H+ [extracellular space] + Potassium [extracellular space] -> H+ [cytosol] + Potassium [cytosol] + Cadmium [extracellular space]. Cadminum transport out via antiport, encoded by BES08_RS08550.
- Citrate [extracellular space] + H+ [extracellular space] + Mn2+ [extracellular space] -> Citrate [cytosol] + H+ [cytosol] + Mn2+ [cytosol]. Citrate transport in via Mn complex, no gene assigned.
- Calcium [extracellular space] + Citrate [extracellular space] + H+ [extracellular space] -> Calcium [cytosol] + Citrate [cytosol] + H+ [cytosol]. Citrate transport in via Ca complex, encoded by BES08_RS22725.
- CMP [extracellular space] + H+ [extracellular space] <-> CMP [cytosol] + H+ [cytosol]. CMP transport inout via proton symport, no gene assigned.
- Cytidine [extracellular space] + H+ [extracellular space] -> Cytidine [cytosol] + H+ [cytosol]. Cytidine transport in via proton symport, encoded by BES08_RS17320.
- H+ [extracellular space] + Dextrin [extracellular space] -> H+ [cytosol] + Dextrin [cytosol]. Dextrin transport in via proton symport, no gene assigned.
- Dihydroxyacetone [extracellular space] <-> Dihydroxyacetone [cytosol]. Dihydroxyacetone transport via facilitated diffusion, no gene assigned.
- ATP [cytosol] + H2O [cytosol] + Fe2+ [extracellular space] -> ADP [cytosol] + Fe2+ [cytosol] + H+ [cytosol] + Phosphate [cytosol]. Iron (II) transport via ABC system, encoded by era or (BES08_RS24360 and BES08_RS24355).
- ATP [cytosol] + H2O [cytosol] + Fe3+ [extracellular space] -> ADP [cytosol] + Fe3+ [cytosol] + H+ [cytosol] + Phosphate [cytosol]. Iron (III) transport via ABC system (EC 3.6.3.30), encoded by BES08_RS24360 and BES08_RS24355.
- Phosphoenolpyruvate [cytosol] + D-Fructose [extracellular space] -> D-Fructose 1-phosphate [cytosol] + Pyruvate [cytosol]. D-fructose transport via PEP:Pyr PTS, encoded by BES08_RS13640 or (BES08_RS21275 and ptsP).
- D-Fructose [periplasm] + H+ [periplasm] -> D-Fructose [cytosol] + H+ [cytosol]. D-fructose transport in via proton symport (periplasm), encoded by BES08_RS20255.
- D-Galactonate [extracellular space] + H+ [extracellular space] <-> D-Galactonate [cytosol] + H+ [cytosol]. D-galactonate transport via proton symport, reversible, encoded by BES08_RS28940 or BES08_RS16800.
- H+ [extracellular space] + D Galactarate [extracellular space] -> H+ [cytosol] + D Galactarate [cytosol]. Galactarate transport in via proton symport, encoded by WP_083274698.1.
- D-Galactose [extracellular space] + H+ [extracellular space] -> D-Galactose [cytosol] + H+ [cytosol]. D galactose transport in via proton symport, encoded by BES08_RS22550.
- D-Galacturonate [extracellular space] + H+ [extracellular space] <-> D-Galacturonate [cytosol] + H+ [cytosol]. D-galacturonate transport via proton symport, reversible, encoded by WP_069707331.1 or BES08_RS15195.
- D-Glucuronate [extracellular space] + H+ [extracellular space] <-> D-Glucuronate [cytosol] + H+ [cytosol]. D-glucuronate transport via proton symport, reversible, encoded by WP_069707331.1 or BES08_RS15195.
- ATP [cytosol] + H2O [cytosol] + Beta-1,3/1,4-glucan (Barley, n=6, Glc beta1->3,4 Glc) [extracellular space] -> ADP [cytosol] + H+ [cytosol] + Phosphate [cytosol] + Beta-1,3/1,4-glucan (Barley, n=6, Glc beta1->3,4 Glc) [cytosol]. Glucan transport via ATP transporter, no gene assigned.
- ATP [cytosol] + H2O [cytosol] + Beta-1,3/1,4-glucan (Barley, n=4, Glc beta1->3,4 Glc) [extracellular space] -> ADP [cytosol] + H+ [cytosol] + Phosphate [cytosol] + Beta-1,3/1,4-glucan (Barley, n=4, Glc beta1->3,4 Glc) [cytosol]. Glucan transport via ATP transporter, no gene assigned.
- L-Glutamate [extracellular space] + H+ [extracellular space] <-> L-Glutamate [cytosol] + H+ [cytosol]. L glutamate transport via proton symport  reversible, encoded by BES08_RS10150 or BES08_RS02445.
- L-Glutamate [extracellular space] + Sodium [extracellular space] -> L-Glutamate [cytosol] + Sodium [cytosol]. Na+/glutamate symport, encoded by BES08_RS10150.
- Glycine betaine [extracellular space] + H+ [extracellular space] <-> Glycine betaine [cytosol] + H+ [cytosol]. Glycine betaine transport via proton symport, reversible, no gene assigned.
- H+ [periplasm] + Hexadecanoate (n-C16:0) [periplasm] -> H+ [cytosol] + Hexadecanoate (n-C16:0) [cytosol]. Hexadecanoate transport via proton symport, encoded by BES08_RS31085 or BES08_RS02815.
- ATP [cytosol] + H2O [cytosol] + Hexanesulfonate [extracellular space] -> ADP [cytosol] + H+ [cytosol] + Phosphate [cytosol] + Hexanesulfonate [cytosol]. Hexanesulfonate transport via ABC system, no gene assigned.
- H+ [extracellular space] + 4-Hydroxyphenylacetate [extracellular space] <-> H+ [cytosol] + 4-Hydroxyphenylacetate [cytosol]. Ydroxyphenylacetate transport in via proton symporter, encoded by WP_069709280.1.
- Indole 3 acetaldehyde [cytosol] <-> Indole 3 acetaldehyde [extracellular space]. Indoleacetaldehyde transport  extracellular, no gene assigned.
- H+ [extracellular space] + Myo-Inositol [extracellular space] <-> H+ [cytosol] + Myo-Inositol [cytosol]. Inositol transport in via proton symport, no gene assigned.
- ATP [cytosol] + H2O [cytosol] + Laminaribiose [extracellular space] -> ADP [cytosol] + H+ [cytosol] + Phosphate [cytosol] + Laminaribiose [cytosol]. Laminoribiose transport via ABC-transporter, no gene assigned.
- ATP [cytosol] + H2O [cytosol] + Maltoheptaose [extracellular space] -> ADP [cytosol] + H+ [cytosol] + Maltoheptaose [cytosol] + Phosphate [cytosol]. MALTHPabc, no gene assigned.
- H+ [periplasm] + L-Malate [periplasm] <-> H+ [cytosol] + L-Malate [cytosol]. Malate transport via diffusion (periplasm to cytosol), no gene assigned.
- Magnesium [extracellular space] -> Magnesium [cytosol]. Magnesium transport in/out via permease (no H+), encoded by WP_008831008.1 or BES08_RS14705.
- Sodium [cytosol] + 2 H+ [extracellular space] -> 2 H+ [cytosol] + Sodium [extracellular space]. Sodium proton antiporter (H:NA is 2), encoded by nhaA.
- ATP [cytosol] + H2O [cytosol] + Nickel [extracellular space] -> ADP [cytosol] + H+ [cytosol] + Nickel [cytosol] + Phosphate [cytosol]. Nickel transport via ABC system (EC 3.6.3.24), encoded by BES08_RS10485.
- H+ [extracellular space] + Nitrate [extracellular space] -> H+ [cytosol] + Nitrate [cytosol]. Nitrate transport in via proton symport, encoded by BES08_RS18775.
- H+ [periplasm] + Octadecanoate (n-C18:0) [periplasm] -> H+ [cytosol] + Octadecanoate (n-C18:0) [cytosol]. Octadecanoate transport via proton symport, encoded by BES08_RS04590.
- H+ [periplasm] + Octadecenoate (n-C18:1) [periplasm] -> H+ [cytosol] + Octadecenoate (n-C18:1) [cytosol]. Octadecenoate transport via proton symport, encoded by BES08_RS04590.
- Phthiocerol dimycocerosate A (Mtb) [cytosol] -> Phthiocerol dimycocerosate A (Mtb) [extracellular space]. Pdima translocase, no gene assigned.
- ATP [cytosol] + H2O [cytosol] + Phosphate [extracellular space] -> ADP [cytosol] + H+ [cytosol] + 2 Phosphate [cytosol]. Phosphate transport via ABC system (EC 3.6.3.27), encoded by pstB or (BES08_RS09960 and pstC and pstB and pstA).
- Quinate [extracellular space] <-> Quinate [periplasm]. QUINtex, encoded by BES08_RS19200.
- H+ [extracellular space] + Shikimate [extracellular space] <-> H+ [cytosol] + Shikimate [cytosol]. SKMt2, encoded by BES08_RS12985.
- H+ [extracellular space] + Sulfate [extracellular space] -> H+ [cytosol] + Sulfate [cytosol]. Sulfate transport in via proton symport, encoded by BES08_RS16410.
- Sulfur [extracellular space] <-> Sulfur [cytosol]. Sulfur diffusion, spontaneous (no gene).
- Succinate [cytosol] + L-tartrate [extracellular space] <-> L-tartrate [cytosol] + Succinate [extracellular space]. Tartrate/succinate antiporter, encoded by WP_036524296.1.
- H+ [extracellular space] + Thymidine [extracellular space] -> H+ [cytosol] + Thymidine [cytosol]. Thymidine transport in via proton symport, encoded by BES08_RS17320.
- H+ [extracellular space] + Thymine [extracellular space] <-> H+ [cytosol] + Thymine [cytosol]. Thymine transport inout via proton symport, no gene assigned.
- H+ [extracellular space] + Urate [extracellular space] <-> H+ [cytosol] + Urate [cytosol]. Urate permease, encoded by WP_036527810.1.
- H+ [extracellular space] + Xanthine [extracellular space] -> H+ [cytosol] + Xanthine [cytosol]. Xanthine transport in via proton symport, encoded by WP_036527810.1.
- ATP [cytosol] + H2O [cytosol] + Xylotriose [extracellular space] -> ADP [cytosol] + H+ [cytosol] + Phosphate [cytosol] + Xylotriose [cytosol]. Xylotriose ABC transport, no gene assigned.
- ATP [cytosol] + H2O [cytosol] + Xylan (4 backbone units, 1 glcur side chain) [extracellular space] -> ADP [cytosol] + H+ [cytosol] + Phosphate [cytosol] + Xylan (4 backbone units, 1 glcur side chain) [cytosol]. Oligo-xylan ABC transport, no gene assigned.
- ATP [cytosol] + H2O [cytosol] + Xylobiose [extracellular space] -> ADP [cytosol] + H+ [cytosol] + Phosphate [cytosol] + Xylobiose [cytosol]. Xylobiose ABC transport, no gene assigned.
- Citrate [extracellular space] + H+ [extracellular space] + Zinc [extracellular space] -> Citrate [cytosol] + H+ [cytosol] + Zinc [cytosol]. Citrate transport in via Zn complex, no gene assigned.
- Zinc [cytosol] + H+ [extracellular space] + Potassium [extracellular space] -> H+ [cytosol] + Potassium [cytosol] + Zinc [extracellular space]. Zinc transport out via antiport, encoded by BES08_RS08550.
- ATP [cytosol] + H2O [cytosol] + Cu2+ [extracellular space] -> ADP [cytosol] + Cu2+ [cytosol] + H+ [cytosol] + Phosphate [cytosol]. Copper transport via ABC system (EC 3.6.3.4), encoded by BES08_RS12870.
- ATP [cytosol] + Cu2+ [cytosol] + H2O [cytosol] -> ADP [cytosol] + H+ [cytosol] + Phosphate [cytosol] + Cu2+ [extracellular space]. Copper export via ATPase (EC 3.6.3.4), encoded by BES08_RS30110 or BES08_RS12870.

Genes: BES08_RS17320, BES08_RS19340, BES08_RS10150, BES08_RS08550, BES08_RS22725, BES08_RS12870, BES08_RS30110, era, BES08_RS24360, BES08_RS24355, BES08_RS13640, BES08_RS21275, ptsP, BES08_RS20255, BES08_RS28940, BES08_RS16800, WP_083274698.1, BES08_RS22550, WP_069707331.1, BES08_RS15195, BES08_RS02445, BES08_RS31085, BES08_RS02815, WP_069709280.1, WP_008831008.1, BES08_RS14705, nhaA, BES08_RS10485, BES08_RS18775, BES08_RS04590, pstB, BES08_RS09960, pstC, pstA, BES08_RS19200, BES08_RS12985, BES08_RS16410, WP_036524296.1, WP_036527810.1